Organism: Spirodela polyrhiza
Source: MapMan bin assignment (PLAZA 5.0)

Genes assigned to this bin (7):
Spipo1G0035800, Spipo2G0088900, Spipo8G0047700, Spipo4G0107800, Spipo26G0020700, Spipo8G0047600, Spipo5G0004200

MapMan bin: Phytohormone action > signalling peptides > NCRP (non-cysteine-rich-peptide) category > CLE-peptide activity > CLE-precursor polypeptide
Identifier: 11.10.1.10.1
Parent bin: Phytohormone action > signalling peptides > NCRP (non-cysteine-rich-peptide) category > CLE-peptide activity
